# Protein biosynthesis > translation elongation > eEF5 poly-P/G elongation factor activity > poly-P/G elongation factor (eEF5/eIF5A)

Organism: Helianthus annuus
Source: MapMan bin assignment (PLAZA 5.0)

Genes assigned to this bin (11):
HanXRQChr08g0210561 HanXRQChr08g0211051 HanXRQChr09g0270931 HanXRQChr12g0362701 HanXRQChr15g0481631 HanXRQChr15g0481651 HanXRQChr15g0481661 HanXRQChr16g0502561 HanXRQChr16g0502611 HanXRQChr16g0502761 HanXRQChr17g0545401

Identifier: 17.5.3.1
Parent bin: Protein biosynthesis > translation elongation > eEF5 poly-P/G elongation factor activity
